MapMan bin: Protein modification > phosphorylation > TKL protein kinase superfamily > URK kinase families > protein kinase (URK-1)
Species: Sorghum bicolor
Database: MapMan bin assignment (PLAZA 5.0)
Identifier: 18.4.1.29.1
Parent bin: Protein modification > phosphorylation > TKL protein kinase superfamily > URK kinase families

Genes assigned to this bin (2):
- LOC8055470 (probable receptor-like protein kinase At1g49730)
- LOC8077612 (probable receptor-like protein kinase At1g49730)
